AGORA2 Candidatus Soleaferrea massiliensis AP7: genome-scale metabolic model of Candidatus Soleaferrea massiliensis AP7 (version 2.01)
AGORA2 reconstructs the metabolism of human-associated microbes: drafts from KBase/ModelSEED refined with the DEMETER pipeline (Heinken et al. 2023, PMID 36658342).

The model has 837 reactions, 827 metabolites and 507 genes. Metabolites by compartment: cytosol 745, extracellular space 82.

Subsystems (reactions, genes):
- Glycerophospholipid metabolism: 146, 13
- Exchange/demand reaction: 91, 103
- Fatty acid synthesis: 87, 8
- Transport, extracellular: 86, 46
- Nucleotide interconversion: 31, 15
- Cell wall biosynthesis: 29, 18
- Glycolysis/gluconeogenesis: 26, 26
- Valine, leucine, and isoleucine metabolism: 19, 12
- Pyruvate metabolism: 18, 20
- Peptide metabolism: 18, 2
- NAD metabolism: 14, 9
- Arginine and proline metabolism: 13, 13
- Ubiquinone and other terpenoid-quinone biosynthesis: 13, 1
- Methionine and cysteine metabolism: 12, 12
- Folate metabolism: 11, 6
- Starch and sucrose metabolism: 11, 29
- Histidine metabolism: 11, 12
- Terpenoid backbone biosynthesis: 11, 8
- Purine synthesis: 10, 9
- Pyrimidine synthesis: 10, 17
- Glycine, serine, alanine, and threonine metabolism: 9, 9
- Phenylalanine metabolism: 9, 9
- Pentose phosphate pathway: 9, 11
- CoA synthesis: 8, 6
- Tryptophan metabolism: 8, 7
- Vitamin B12 metabolism: 7, 2
- Citric acid cycle: 7, 9
- Reactions with no subsystem: 7, 4
- Pyrimidine catabolism: 7, 3
- Aminosugar metabolism: 7, 7
- Vitamin B6 metabolism: 6, 4
- Alanine and aspartate metabolism: 6, 7
- Lysine metabolism: 5, 5
- Urea cycle: 5, 4
- Thiamine metabolism: 5, 9
- Fructose and mannose metabolism: 5, 5
- Vitamin B2 metabolism: 5, 4
- Galactose metabolism: 5, 27
- Glutamate metabolism: 5, 8
- Nucleotide salvage pathway: 4, 3
- Cholesterol metabolism: 4, 3
- Purine catabolism: 3, 3
- Propanoate metabolism: 3, 5
- Beta-alanine metabolism: 3, 1
- Plant polysaccharide degradation: 3, 1
- Glyoxylate and dicarboxylate metabolism: 3, 6
- Fatty acid oxidation: 2, 4
- Nucleotide sugar metabolism: 2, 2
- Sulfur metabolism: 2, 1
- ROS detoxification: 2, 3
- Stickland reaction: 1, 0
- Glutathione metabolism: 1, 2
- Biotin metabolism: 1, 3
- Benzoate degradation: 1, 1
- Heme synthesis: 1, 1
- Miscellaneous: 1, 0
- Inositol phosphate metabolism: 1, 1
- Squalene and cholesterol synthesis: 1, 0
- Naphthalene degradation: 1, 1
- Unassigned: 1, 2
- Oxidative phosphorylation: 1, 0
- Biosynthesis of siderophore group nonribosomal peptides: 1, 1
- Others: 1, 1
- Tyrosine metabolism: 1, 3